Organism: Mus musculus (translated from human by orthology)
Evidence: text mining, prediction, high-throughput screens or automatic expansion of pathway diagrams; not curated as such by hand

Text-mined or predicted regulation:
- Transcription factors without a cited paper, each regulates transcription of [this gene product]: Ctcf, Foxa1, Gata3, Hnf4a, Tfap2c [PAZAR, DoRothEA confidence D]; Gata2 [JASPAR, PAZAR, DoRothEA confidence C]

Target: 4930469K13Rik
Identifier: A0A286YDB2